A KEGG organism pathway
Organism: Vibrio breoganii (Prokaryotes > Bacteria > other Gammaproteobacteria > Vibrio)
Genes are placed on KEGG's reference pathway by orthology. The organism may not use every step.

Reaction sequence 1:
1) Pantothenate => D-4'-Phosphopantothenate. ATP + Pantothenate <=> ADP + D-4'-Phosphopantothenate (R03018, EC 2.7.1.33). Catalysed by type I pantothenate kinase: A6E01_12470.
2) D-4'-Phosphopantothenate => (R)-4'-Phosphopantothenoyl-L-cysteine. CTP + D-4'-Phosphopantothenate + L-Cysteine <=> CMP + Diphosphate + (R)-4'-Phosphopantothenoyl-L-cysteine (R04231, EC 6.3.2.5). Catalysed by phosphopantothenoylcysteine decarboxylase / phosphopantothenate---cysteine ligase: A6E01_12365.
3) (R)-4'-Phosphopantothenoyl-L-cysteine => Pantetheine 4'-phosphate. (R)-4'-Phosphopantothenoyl-L-cysteine <=> Pantetheine 4'-phosphate + CO2 (R03269, EC 4.1.1.36). Catalysed by phosphopantothenoylcysteine decarboxylase / phosphopantothenate---cysteine ligase: A6E01_12365.
4) Pantetheine 4'-phosphate <=> Dephospho-CoA. ATP + Pantetheine 4'-phosphate <=> Diphosphate + Dephospho-CoA (R03035, EC 2.7.7.3). Catalysed by pantetheine-phosphate adenylyltransferase: A6E01_00850.
5) Dephospho-CoA => CoA. ATP + Dephospho-CoA <=> ADP + CoA (R00130, EC 2.7.1.24). Catalysed by dephospho-CoA kinase: A6E01_10650.

Reaction sequence 2:
1) L-Valine <=> 3-Methyl-2-oxobutanoic acid. L-Valine + 2-Oxoglutarate <=> 3-Methyl-2-oxobutanoic acid + L-Glutamate (R01214, EC 2.6.1.42). Catalysed by branched-chain amino acid aminotransferase: A6E01_00150.
2) 3-Methyl-2-oxobutanoic acid => 2-Dehydropantoate. 5,10-Methylenetetrahydrofolate + 3-Methyl-2-oxobutanoic acid + H2O <=> Tetrahydrofolate + 2-Dehydropantoate (R01226, EC 2.1.2.11). Catalysed by 3-methyl-2-oxobutanoate hydroxymethyltransferase: A6E01_10570.
3) 2-Dehydropantoate <=> (R)-Pantoate. (R)-Pantoate + NADP+ <=> 2-Dehydropantoate + NADPH + H+ (R02472, EC 1.1.1.169). Catalysed by 2-dehydropantoate 2-reductase: A6E01_03080.
4) New starting compound: L-Aspartate => beta-Alanine. L-Aspartate <=> beta-Alanine + CO2 (R00489, EC 4.1.1.11). Catalysed by aspartate 1-decarboxylase: A6E01_07370.
5) (R)-Pantoate + beta-Alanine => Pantothenate. ATP + (R)-Pantoate + beta-Alanine <=> AMP + Diphosphate + Pantothenate (R02473, EC 6.3.2.1). Catalysed by pantoate--beta-alanine ligase: A6E01_10575.

Further reactions:
  Pantetheine 4'-phosphate <=> Dephospho-CoA. Dephospho-CoA + H2O <=> Pantetheine 4'-phosphate + AMP (R03036, EC 3.6.1.9). Catalysed by nucleoside triphosphate diphosphatase: A6E01_10860.
  CoA + Apo-[acyl-carrier protein] => Acyl-carrier protein + Adenosine 3',5'-bisphosphate. CoA + Apo-[acyl-carrier protein] <=> Adenosine 3',5'-bisphosphate + Acyl-carrier protein (R01625, EC 2.7.8.7). Catalysed by holo-[acyl-carrier protein] synthase: A6E01_10880.
  Acyl-carrier protein => Pantetheine 4'-phosphate + Apo-[acyl-carrier protein]. Acyl-carrier protein + H2O <=> Pantetheine 4'-phosphate + Apo-[acyl-carrier protein] (R01623, EC 3.1.4.14). Catalysed by acyl carrier protein phosphodiesterase: A6E01_16310.
  Pyruvate => (S)-2-Acetolactate. (S)-2-Acetolactate + CO2 <=> 2 Pyruvate (R00226, EC 2.2.1.6). Catalysed by acetolactate synthase I/II/III large subunit: A6E01_00160, A6E01_01680; acetolactate synthase I/III small subunit: A6E01_01685; acetolactate synthase II small subunit: A6E01_00155.
  (S)-2-Acetolactate => (R)-2,3-Dihydroxy-3-methylbutanoate. (R)-2,3-Dihydroxy-3-methylbutanoate + NADP+ <=> (S)-2-Acetolactate + NADPH + H+ (R04439, EC 1.1.1.86). Catalysed by ketol-acid reductoisomerase: A6E01_12715.
  (R)-2,3-Dihydroxy-3-methylbutanoate => 3-Methyl-2-oxobutanoic acid. (R)-2,3-Dihydroxy-3-methylbutanoate <=> 3-Methyl-2-oxobutanoic acid + H2O (R04441, EC 4.2.1.9). Catalysed by dihydroxy-acid dehydratase: A6E01_00145.
  Pantetheine => Pantetheine 4'-phosphate. ATP + Pantetheine <=> ADP + Pantetheine 4'-phosphate (R02971, EC 2.7.1.33). Catalysed by type I pantothenate kinase: A6E01_12470.
  N-((R)-Pantothenoyl)-L-cysteine => (R)-4'-Phosphopantothenoyl-L-cysteine. ATP + N-((R)-Pantothenoyl)-L-cysteine <=> ADP + (R)-4'-Phosphopantothenoyl-L-cysteine (R04391, EC 2.7.1.33). Catalysed by type I pantothenate kinase: A6E01_12470.

This pathway is Pantothenate and CoA biosynthesis - Vibrio breoganii.
KEGG pathway vbr00770
Class: Metabolism > Metabolism of cofactors and vitamins

Modules complete in this genome:
  Valine/isoleucine biosynthesis, pyruvate => valine / 2-oxobutanoate => isoleucine (M00019)
  Coenzyme A biosynthesis, pantothenate => CoA (M00120)
